Protein glycosylation in Aeromicrobium phoceense

Class: Protein modification. Proteins placed by automatic annotation (unreviewed entries).

Other members. Genes: H1W00_06395 (A0A838XMC2)
